Lysine biosynthesis - Enterobacter quasiroggenkampii
KEGG pathway equ00300
Organism: Enterobacter quasiroggenkampii (Prokaryotes > Bacteria > Enterobacteria > Enterobacter)
Genes are placed on KEGG's reference pathway by orthology. The organism may not use every step.
Class: Metabolism > Amino acid metabolism

[Lysine biosynthesis, succinyl-DAP pathway, aspartate => lysine (module M00016, complete in this genome)]
(1) L-Aspartate => 4-Phospho-L-aspartate. ATP + L-Aspartate <=> ADP + 4-Phospho-L-aspartate (R00480, EC 2.7.2.4). Catalysed by aspartate kinase: lysC (OM418_01215); bifunctional aspartokinase / homoserine dehydrogenase 1: thrA (OM418_03240); bifunctional aspartokinase / homoserine dehydrogenase 2: OM418_21685.
(2) 4-Phospho-L-aspartate => L-Aspartate 4-semialdehyde. L-Aspartate 4-semialdehyde + Orthophosphate + NADP+ <=> 4-Phospho-L-aspartate + NADPH + H+ (R02291, EC 1.2.1.11). Catalysed by aspartate-semialdehyde dehydrogenase: asd (OM418_20820).
(3) L-Aspartate 4-semialdehyde => (2S,4S)-4-Hydroxy-2,3,4,5-tetrahydrodipicolinate. L-Aspartate 4-semialdehyde + Pyruvate <=> (2S,4S)-4-Hydroxy-2,3,4,5-tetrahydrodipicolinate + H2O (R10147, EC 4.3.3.7). Catalysed by 4-hydroxy-tetrahydrodipicolinate synthase: OM418_10275, OM418_10925, dapA (OM418_16100).
(4) (2S,4S)-4-Hydroxy-2,3,4,5-tetrahydrodipicolinate => 2,3,4,5-Tetrahydrodipicolinate. 2,3,4,5-Tetrahydrodipicolinate + NAD+ + H2O <=> (2S,4S)-4-Hydroxy-2,3,4,5-tetrahydrodipicolinate + NADH + H+ (R04198, EC 1.17.1.8). Catalysed by 4-hydroxy-tetrahydrodipicolinate reductase: dapB (OM418_03345). Alternatively: 2,3,4,5-Tetrahydrodipicolinate + NADP+ + H2O <=> (2S,4S)-4-Hydroxy-2,3,4,5-tetrahydrodipicolinate + NADPH + H+ (R04199, EC 1.17.1.8). Catalysed by 4-hydroxy-tetrahydrodipicolinate reductase: dapB.
(5) 2,3,4,5-Tetrahydrodipicolinate => N-Succinyl-2-L-amino-6-oxoheptanedioate. Succinyl-CoA + 2,3,4,5-Tetrahydrodipicolinate + H2O <=> CoA + N-Succinyl-2-L-amino-6-oxoheptanedioate (R04365, EC 2.3.1.117). Catalysed by 2,3,4,5-tetrahydropyridine-2,6-dicarboxylate N-succinyltransferase: dapD (OM418_03930).
(6) N-Succinyl-2-L-amino-6-oxoheptanedioate <=> N-Succinyl-LL-2,6-diaminoheptanedioate. N-Succinyl-LL-2,6-diaminoheptanedioate + 2-Oxoglutarate <=> N-Succinyl-2-L-amino-6-oxoheptanedioate + L-Glutamate (R04475, EC 2.6.1.17). Catalysed by acetylornithine/N-succinyldiaminopimelate aminotransferase: OM418_20560.
(7) N-Succinyl-LL-2,6-diaminoheptanedioate => LL-2,6-Diaminoheptanedioate. N-Succinyl-LL-2,6-diaminoheptanedioate + H2O <=> Succinate + LL-2,6-Diaminoheptanedioate (R02734, EC 3.5.1.18). Catalysed by succinyl-diaminopimelate desuccinylase: dapE (OM418_16065).
(8) LL-2,6-Diaminoheptanedioate <=> meso-2,6-Diaminoheptanedioate (R02735, EC 5.1.1.7). Catalysed by diaminopimelate epimerase: dapF (OM418_21355).
(9) meso-2,6-Diaminoheptanedioate => L-Lysine. meso-2,6-Diaminoheptanedioate <=> L-Lysine + CO2 (R00451, EC 4.1.1.20). Catalysed by diaminopimelate decarboxylase: lysA (OM418_17825).

[Further reactions]
- 2-Oxoadipate <=> L-2-Aminoadipate. L-2-Aminoadipate + 2-Oxoglutarate <=> 2-Oxoadipate + L-Glutamate (R01939, EC 2.6.1.39). Catalysed by 2-aminoadipate transaminase: OM418_16975.
- meso-2,6-Diaminoheptanedioate => UDP-N-acetylmuramoyl-L-alanyl-gamma-D-glutamyl-meso-2,6-diaminopimelate. ATP + UDP-N-acetylmuramoyl-L-alanyl-D-glutamate + meso-2,6-Diaminoheptanedioate <=> ADP + Orthophosphate + UDP-N-acetylmuramoyl-L-alanyl-gamma-D-glutamyl-meso-2,6-diaminopimelate (R02788, EC 6.3.2.13). Catalysed by UDP-N-acetylmuramoyl-L-alanyl-D-glutamate--2,6-diaminopimelate ligase: murE (OM418_03555).
- UDP-N-acetylmuramoyl-L-alanyl-gamma-D-glutamyl-meso-2,6-diaminopimelate => UDP-N-acetylmuramoyl-L-alanyl-D-glutamyl-6-carboxy-L-lysyl-D-alanyl-D-alanine. ATP + UDP-N-acetylmuramoyl-L-alanyl-gamma-D-glutamyl-meso-2,6-diaminopimelate + D-Alanyl-D-alanine <=> ADP + Orthophosphate + UDP-N-acetylmuramoyl-L-alanyl-D-glutamyl-6-carboxy-L-lysyl-D-alanyl-D-alanine (R04617, EC 6.3.2.10). Catalysed by UDP-N-acetylmuramoyl-tripeptide--D-alanyl-D-alanine ligase: murF (OM418_03560).
- L-Homoserine <=> L-Aspartate 4-semialdehyde. L-Homoserine + NAD+ <=> L-Aspartate 4-semialdehyde + NADH + H+ (R01773, EC 1.1.1.3). Catalysed by bifunctional aspartokinase / homoserine dehydrogenase 1: thrA; bifunctional aspartokinase / homoserine dehydrogenase 2: OM418_21685.
- L-Homoserine <=> L-Aspartate 4-semialdehyde. L-Homoserine + NADP+ <=> L-Aspartate 4-semialdehyde + NADPH + H+ (R01775, EC 1.1.1.3). Catalysed by bifunctional aspartokinase / homoserine dehydrogenase 1: thrA; bifunctional aspartokinase / homoserine dehydrogenase 2: OM418_21685.

[Compounds on the reference map, across all species]
Acetyl-CoA; 2-Oxoglutarate; L-Lysine; L-Aspartate; L-Homoserine; 2-Oxoadipate; L-Aspartate 4-semialdehyde; N6-(L-1,3-Dicarboxypropyl)-L-lysine; LL-2,6-Diaminoheptanedioate; meso-2,6-Diaminoheptanedioate; L-2-Aminoadipate; (R)-2-Hydroxybutane-1,2,4-tricarboxylate; 4-Phospho-L-aspartate; L-2-Amino-6-oxoheptanedioate; 2,3,4,5-Tetrahydrodipicolinate; (Z)-But-1-ene-1,2,4-tricarboxylate; L-2-Aminoadipate 6-semialdehyde; N6-Acetyl-LL-2,6-diaminoheptanedioate; N-Succinyl-LL-2,6-diaminoheptanedioate; N-Succinyl-2-L-amino-6-oxoheptanedioate; UDP-N-acetylmuramoyl-L-alanyl-gamma-D-glutamyl-meso-2,6-diaminopimelate; UDP-N-acetylmuramoyl-L-alanyl-D-glutamyl-6-carboxy-L-lysyl-D-alanyl-D-alanine; alpha-Aminoadipoyl-S-acyl enzyme; N-Acetyl-L-2-amino-6-oxopimelate; L-2-Aminoadipate adenylate; Homoisocitrate; L-Pyrrolysine; LysW-gamma-L-alpha-aminoadipate; LysW-gamma-L-alpha-aminoadipyl 6-phosphate; LysW-gamma-L-alpha-aminoadipate 6-semialdehyde; LysW-gamma-L-lysine; (2S,4S)-4-Hydroxy-2,3,4,5-tetrahydrodipicolinate; (2R,3R)-3-Methylornithine; (2R,3R)-3-Methylornithinyl-N6-lysine; (2R,3R)-3-Methylglutamyl-5-semialdehyde-N6-lysine

[Modules complete in this genome]
- Lysine biosynthesis, succinyl-DAP pathway, aspartate => lysine (M00016)

[Related pathways]
- Glycolysis / Gluconeogenesis; Citrate cycle (TCA cycle); Alanine, aspartate and glutamate metabolism; Glycine, serine and threonine metabolism; Lysine degradation; Peptidoglycan biosynthesis; Pyruvate metabolism
